L-histidine degradation into L-glutamate in Pseudomonas floridensis

Class: Amino-acid degradation. Proteins placed by automatic annotation (unreviewed entries).

Sub-pathway: N-formimidoyl-L-glutamate from L-histidine
Step 1 of 3: histidine ammonia-lyase (EC 4.3.1.3). Genes: hutH (BZK31_16315, A0A1X0N3R0)
  L-histidine = trans-urocanate + NH4(+) [RHEA:21232]
Step 2 of 3: urocanate hydratase (EC 4.2.1.49). Genes: hutU (BZK31_16340, A0A1X0N4C8)
  4-imidazolone-5-propanoate = trans-urocanate + H2O [RHEA:13101]
Step 3 of 3: imidazolonepropionase (EC 3.5.2.7). Genes: hutI (BZK31_16305, A0A1X0N3Q8)
  4-imidazolone-5-propanoate + H2O = N-formimidoyl-L-glutamate [RHEA:23660]
